Organism: Solanum lycopersicum
Source: MapMan bin assignment (MapMan store resource 539)

Factor (1):
Solyc11g019960

MapMan bin: Vesicle trafficking > multi-pathway trafficking regulation > vesicle tethering > RAB-GTPase guanyl-nucleotide exchange
Identifier: 22.5.2.3
Parent bin: Vesicle trafficking > multi-pathway trafficking regulation > vesicle tethering
Child terms with annotated genes: Vesicle trafficking > multi-pathway trafficking regulation > vesicle tethering > RAB-GTPase guanyl-nucleotide exchange > RAB-H1 GTPase nucleotide exchange factor (LOT) (1)
